Organism: Neisseria lactamica. Proteins placed by automatic annotation (unreviewed entries).

Sub-pathway: IMP from 5-formamido-1-(5-phospho-D-ribosyl)imidazole-4-carboxamide
Step 1 of 1: IMP cyclohydrolase (EC 3.5.4.10); phosphoribosylaminoimidazolecarboxamide formyltransferase (EC 2.1.2.3). Genes: purH (NCTC10616_01314, A0A378VN07)
  IMP + H2O = 5-formamido-1-(5-phospho-D-ribosyl)imidazole-4-carboxamide [RHEA:18445]
  (6R)-10-formyltetrahydrofolate + 5-amino-1-(5-phospho-beta-D-ribosyl)imidazole-4-carboxamide = 5-formamido-1-(5-phospho-D-ribosyl)imidazole-4-carboxamide + (6S)-5,6,7,8-tetrahydrofolate [RHEA:22192]

Sub-pathway: N(1)-(5-phospho-D-ribosyl)glycinamide from 5-phospho-alpha-D-ribose 1-diphosphate
Step 1 of 2: amidophosphoribosyltransferase (EC 2.4.2.14). Genes: purF (NCTC10616_00342, A0A1V0DTK8)
  5-phospho-beta-D-ribosylamine + L-glutamate + diphosphate = 5-phospho-alpha-D-ribose 1-diphosphate + L-glutamine + H2O [RHEA:14905]
Step 2 of 2: phosphoribosylamine--glycine ligase (EC 6.3.4.13). Genes: purD (NCTC10616_01830, A0A378VMT5)
  5-phospho-beta-D-ribosylamine + glycine + ATP = N(1)-(5-phospho-beta-D-ribosyl)glycinamide + ADP + phosphate + H(+) [RHEA:17453]

Sub-pathway: N(2)-formyl-N(1)-(5-phospho-D-ribosyl)glycinamide from N(1)-(5-phospho-D-ribosyl)glycinamide (10-formyl THF route)
Step 1 of 1: phosphoribosylglycinamide formyltransferase 1 (EC 2.1.2.2). Genes: purN (NCTC10616_01114, A0A378VKC6)
  N(1)-(5-phospho-beta-D-ribosyl)glycinamide + (6R)-10-formyltetrahydrofolate = N(2)-formyl-N(1)-(5-phospho-beta-D-ribosyl)glycinamide + (6S)-5,6,7,8-tetrahydrofolate + H(+) [RHEA:15053]

Sub-pathway: 5-amino-1-(5-phospho-D-ribosyl)imidazole from N(2)-formyl-N(1)-(5-phospho-D-ribosyl)glycinamide
Step 1 of 2: phosphoribosylformylglycinamidine synthase (EC 6.3.5.3). Genes: purL (NCTC10616_01945, A0A378VMJ0)
  N(2)-formyl-N(1)-(5-phospho-beta-D-ribosyl)glycinamide + L-glutamine + ATP + H2O = 2-formamido-N(1)-(5-O-phospho-beta-D-ribosyl)acetamidine + L-glutamate + ADP + phosphate + H(+) [RHEA:17129]
Step 2 of 2: phosphoribosylformylglycinamidine cyclo-ligase (EC 6.3.3.1). Genes: purM (NCTC10616_00768, A0A378VJB7)
  2-formamido-N(1)-(5-O-phospho-beta-D-ribosyl)acetamidine + ATP = 5-amino-1-(5-phospho-beta-D-ribosyl)imidazole + ADP + phosphate + H(+) [RHEA:23032]

Sub-pathway: 5-amino-1-(5-phospho-D-ribosyl)imidazole-4-carboxylate from 5-amino-1-(5-phospho-D-ribosyl)imidazole (N5-CAIR route)
Step 1 of 2: 5-(carboxyamino)imidazole ribonucleotide synthase (EC 6.3.4.18). Genes: purK (NCTC10616_00621, A0A378VJB4)
  5-amino-1-(5-phospho-beta-D-ribosyl)imidazole + hydrogencarbonate + ATP = 5-carboxyamino-1-(5-phospho-D-ribosyl)imidazole + ADP + phosphate + 2 H(+) [RHEA:19317]
Step 2 of 2: 5-(carboxyamino)imidazole ribonucleotide mutase (EC 5.4.99.18). Genes: purE (NCTC10616_00974, A0A378VME2)
  5-carboxyamino-1-(5-phospho-D-ribosyl)imidazole + H(+) = 5-amino-1-(5-phospho-D-ribosyl)imidazole-4-carboxylate [RHEA:13193]

Sub-pathway: 5-amino-1-(5-phospho-D-ribosyl)imidazole-4-carboxamide from 5-amino-1-(5-phospho-D-ribosyl)imidazole-4-carboxylate
Step 1 of 2: phosphoribosylaminoimidazolesuccinocarboxamide synthase (EC 6.3.2.6). Genes: purC (NCTC10616_00410, A0A378VJ14)
  5-amino-1-(5-phospho-D-ribosyl)imidazole-4-carboxylate + L-aspartate + ATP = (2S)-2-[5-amino-1-(5-phospho-beta-D-ribosyl)imidazole-4-carboxamido]succinate + ADP + phosphate + 2 H(+) [RHEA:22628]
Step 2 of 2: adenylosuccinate lyase (EC 4.3.2.2). Genes: purB (NCTC10616_01899, A0A378VMP7)
  N(6)-(1,2-dicarboxyethyl)-AMP = fumarate + AMP [RHEA:16853]
  (2S)-2-[5-amino-1-(5-phospho-beta-D-ribosyl)imidazole-4-carboxamido]succinate = 5-amino-1-(5-phospho-beta-D-ribosyl)imidazole-4-carboxamide + fumarate [RHEA:23920]

Pathway: IMP biosynthesis via de novo pathway (purine metabolism) in Neisseria lactamica.
